Cadherin signaling - Vigna radiata (mung bean)
KEGG pathway vra04519
Organism: Vigna radiata (mung bean) (Eukaryotes > Plants > Eudicots > Pea family)
Genes are placed on KEGG's reference pathway by orthology. The organism may not use every step.

Interactions and regulation (reference wiring, genes placed by orthology)
106763728 [MAP2K1] activates 106756467 [ERK] by phosphorylation.

Genes
106754214: rac-like GTP-binding protein RAC2 [K04392]
106756068: rac-like GTP-binding protein RAC1 [K04392]
106760762: rac-like GTP-binding protein RAC1 [K04392]
106760785: rac-like GTP-binding protein ARAC8 [K04392]
106762184: rac-like GTP-binding protein RAC1 [K04392]
106766750: rac-like GTP-binding protein RHO1 [K04392]
106766755: rac-like GTP-binding protein RAC13 [K04392]
106766827: rac-like GTP-binding protein RAC1 isoform X1 [K04392]
106771278: rac-like GTP-binding protein ARAC7 isoform X1 [K04392]
106777517: rac-like GTP-binding protein RHO1 [K04392]
106780615: rac-like GTP-binding protein RAC2 [K04392]
106775854: shaggy-related protein kinase kappa isoform X1 [K03083; EC 2.7.11.26]
106761911: histone acetyltransferase HAC1 isoform X1 [K04498; EC 2.3.1.48]
106776844: probable histone acetyltransferase HAC-like 1 [K04498; EC 2.3.1.48]
106779106: histone acetyltransferase HAC1 isoform X2 [K04498; EC 2.3.1.48]
106760837: MOB kinase activator-like 1A [K06685]
106776301: MOB kinase activator-like 1A [K06685]
106763728: mitogen-activated protein kinase kinase 6 [K04368; EC 2.7.12.2]
106756467: mitogen-activated protein kinase homolog NTF6 [K04371; EC 2.7.11.24]
106778373: putative disease resistance protein RGA3 [K19613]
106755323: 14-3-3-like protein GF14 iota [K06630]
106759296: 14-3-3-like protein
106760764: 14-3-3-like protein
isoform: X1 [K06630]
106761985: 14-3-3-like protein
106762255: 14-3-3-like protein isoform X1 [K06630]
106766789: 14-3-3-like protein GF14 iota [K06630]
106778588: 14-3-3-like protein
106778811: 14-3-3-like protein [K06630]
106779812: 14-3-3-like protein
